Organism: Setaria viridis
Source: MapMan bin assignment (PLAZA 5.0)

Genes assigned to this bin (1):
- LOC117853929 (U3 small nucleolar RNA-associated protein 18 homolog)

MapMan bin: Protein biosynthesis > ribosome biogenesis > small ribosomal subunit (SSU) > SSU processome > pre-40S ribosomal subunit nuclear assembly > UtpB module > assembly factor (UTP18)
Identifier: 17.1.3.2.1.3.1
Parent bin: Protein biosynthesis > ribosome biogenesis > small ribosomal subunit (SSU) > SSU processome > pre-40S ribosomal subunit nuclear assembly > UtpB module
